One subsystem of EMBL GEMs Prevotella scopos JCM 17725 W2052, a genome-scale metabolic model of Prevotella scopos JCM 17725 W2052: 4 reactions and 3 genes.
The model file names no subsystems; reactions are grouped by the subsystem or pathway that their identifiers have in BiGG, VMH, KEGG or MetaCyc, so a group may be only a fragment of its pathway.

reaction | equation | compartment | EC | gene rule | PMID
Malic enzyme (NADP) | L-Malate + NADP+ => CO2 + NADPH + Pyruvate | cytosol | 1.1.1.40 | WP_025839684.1 | -
Inorganic diphosphatase | H2O + Diphosphate => H+ + 2 Phosphate | cytosol | 3.6.1.1 | WP_025838313.1 | -
Inorganic triphosphatase | H2O + Inorganic triphosphate => H+ + Phosphate + Diphosphate | cytosol | 3.6.1.25 | WP_025838313.1 | -
Phosphoenolpyruvate carboxykinase | ATP + Oxaloacetate => ADP + CO2 + Phosphoenolpyruvate | cytosol | 4.1.1.49 | WP_025839021.1 | -

Genes: WP_025839684.1, WP_025838313.1, WP_025839021.1

Subsystem: Anaplerotic Reactions